Aminoacyl-tRNA synthetases in Candidatus Cloacimonas acidaminovorans Evry

Genome GCF_000146065.2 (Other_Bacteria); 21 of 26 orthologous groups present.

- AlaS, Alanyl-tRNA synthetase (COG0013; EC 6.1.1.7): CLOAM_RS07980 (WP_015425390.1, 866 aa)
  tRNA(Ala) + L-alanine + ATP = L-alanyl-tRNA(Ala) + AMP + diphosphate
- AsnS, Aspartyl/asparaginyl-tRNA synthetase (COG0017; EC 6.1.1.22): CLOAM_RS03450 (WP_015424470.1, 431 aa)
  tRNA(Asn) + L-asparagine + ATP = L-asparaginyl-tRNA(Asn) + AMP + diphosphate + H(+)
- ArgS, Arginyl-tRNA synthetase (COG0018; EC 6.1.1.19): CLOAM_RS01725 (WP_015424125.1, 549 aa)
  tRNA(Arg) + L-arginine + ATP = L-arginyl-tRNA(Arg) + AMP + diphosphate
- AspS, Aspartyl-tRNA synthetase (COG0173; EC 6.1.1.12): CLOAM_RS07245 (WP_015425245.1, 593 aa)
  tRNA(Asp) + L-aspartate + ATP = L-aspartyl-tRNA(Asp) + AMP + diphosphate
- CysS, Cysteinyl-tRNA synthetase (COG0215; EC 6.1.1.16): CLOAM_RS03485 (WP_015424476.1, 469 aa)
  tRNA(Cys) + L-cysteine + ATP = L-cysteinyl-tRNA(Cys) + AMP + diphosphate
- GatA, Asp-tRNAAsn/Glu-tRNAGln amidotransferase A subunit or related amidase (COG0154; EC 6.3.5.7): CLOAM_RS07475 (WP_015425289.1, 429 aa)
  L-glutamyl-tRNA(Gln) + L-glutamine + ATP + H2O = L-glutaminyl-tRNA(Gln) + L-glutamate + ADP + phosphate + H(+)
- GlyS, Glycyl-tRNA synthetase beta subunit (COG0751; EC 6.1.1.14): CLOAM_RS02930 (WP_015424361.1, 698 aa)
  tRNA(Gly) + glycine + ATP = glycyl-tRNA(Gly) + AMP + diphosphate
- GlyQ, Glycyl-tRNA synthetase alpha subunit (COG0752; EC 6.1.1.14): CLOAM_RS01515 (WP_015424083.1, 281 aa)
  tRNA(Gly) + glycine + ATP = glycyl-tRNA(Gly) + AMP + diphosphate
- HisS, Histidyl-tRNA synthetase (COG0124; EC 6.1.1.21): CLOAM_RS01605 (WP_015424101.1, 426 aa), CLOAM_RS02460 (WP_015424273.1, 419 aa)
  tRNA(His) + L-histidine + ATP = L-histidyl-tRNA(His) + AMP + diphosphate + H(+)
- IleS, Isoleucyl-tRNA synthetase (COG0060; EC 6.1.1.5): CLOAM_RS02705 (WP_015424316.1, 1041 aa)
  tRNA(Ile) + L-isoleucine + ATP = L-isoleucyl-tRNA(Ile) + AMP + diphosphate
- LeuS, Leucyl-tRNA synthetase (COG0495; EC 6.1.1.4): CLOAM_RS05250 (WP_015424830.1, 827 aa)
  tRNA(Leu) + L-leucine + ATP = L-leucyl-tRNA(Leu) + AMP + diphosphate
- LysU, Lysyl-tRNA synthetase (class II) (COG1190; EC 6.1.1.6): CLOAM_RS07940 (WP_015425382.1, 498 aa)
  tRNA(Lys) + L-lysine + ATP = L-lysyl-tRNA(Lys) + AMP + diphosphate
- MetG, Methionyl-tRNA synthetase (COG0143; EC 6.1.1.10): CLOAM_RS02105 (WP_015424204.1, 678 aa)
  tRNA(Met) + L-methionine + ATP = L-methionyl-tRNA(Met) + AMP + diphosphate
- PheS, Phenylalanyl-tRNA synthetase alpha subunit (COG0016; EC 6.1.1.20): CLOAM_RS02545 (WP_015424289.1, 344 aa)
  tRNA(Phe) + L-phenylalanine + ATP = L-phenylalanyl-tRNA(Phe) + AMP + diphosphate + H(+)
- PheT, Phenylalanyl-tRNA synthetase beta subunit (COG0072; EC 6.1.1.20): CLOAM_RS02550 (WP_015424290.1, 841 aa)
  tRNA(Phe) + L-phenylalanine + ATP = L-phenylalanyl-tRNA(Phe) + AMP + diphosphate + H(+)
- ProS, Prolyl-tRNA synthetase (COG0442; EC 6.1.1.15): CLOAM_RS02040 (WP_044278816.1, 507 aa)
  tRNA(Pro) + L-proline + ATP = L-prolyl-tRNA(Pro) + AMP + diphosphate
- SerS, Seryl-tRNA synthetase (COG0172; EC 6.1.1.11): CLOAM_RS07845 (WP_015425363.1, 419 aa)
  (1) tRNA(Ser) + L-serine + ATP = L-seryl-tRNA(Ser) + AMP + diphosphate + H(+). (2) tRNA(Sec) + L-serine + ATP = L-seryl-tRNA(Sec) + AMP + diphosphate + H(+)
- TrpS, Tryptophanyl-tRNA synthetase (COG0180; EC 6.1.1.2): CLOAM_RS06765 (WP_015425142.1, 331 aa)
  tRNA(Trp) + L-tryptophan + ATP = L-tryptophyl-tRNA(Trp) + AMP + diphosphate + H(+)
- TyrS, Tyrosyl-tRNA synthetase (COG0162; EC 6.1.1.1): CLOAM_RS02980 (WP_015424372.1, 400 aa)
  tRNA(Tyr) + L-tyrosine + ATP = L-tyrosyl-tRNA(Tyr) + AMP + diphosphate + H(+)
- ThrS, Threonyl-tRNA synthetase (COG0441; EC 6.1.1.3): CLOAM_RS03530 (WP_015424486.1, 633 aa)
  tRNA(Thr) + L-threonine + ATP = L-threonyl-tRNA(Thr) + AMP + diphosphate + H(+)
- ValS, Valyl-tRNA synthetase (COG0525; EC 6.1.1.9): CLOAM_RS01235 (WP_015424027.1, 882 aa)
  tRNA(Val) + L-valine + ATP = L-valyl-tRNA(Val) + AMP + diphosphate
Not found in this genome: GatB (COG0064), GatC (COG0721), GRS1 (COG0423), LysS (COG1384), SepRS (COG2024)
